Dimethylallyl diphosphate biosynthesis in Paenibacillus etheri

Class: Isoprenoid biosynthesis. Proteins placed by automatic annotation (unreviewed entries).

Sub-pathway: dimethylallyl diphosphate from (2E)-4-hydroxy-3-methylbutenyl diphosphate
Step 1 of 1: 4-hydroxy-3-methylbut-2-enyl diphosphate reductase (EC 1.17.7.4). Genes: ispH (UQ64_20545, A0A0W1AVT5)
  isopentenyl diphosphate + 2 oxidized [2Fe-2S]-[ferredoxin] + H2O = (2E)-4-hydroxy-3-methylbut-2-enyl diphosphate + 2 reduced [2Fe-2S]-[ferredoxin] + 2 H(+) [RHEA:24488]
  dimethylallyl diphosphate + 2 oxidized [2Fe-2S]-[ferredoxin] + H2O = (2E)-4-hydroxy-3-methylbut-2-enyl diphosphate + 2 reduced [2Fe-2S]-[ferredoxin] + 2 H(+) [RHEA:24825]
